Organism: Rhodomicrobium udaipurense. Proteins placed by automatic annotation (unreviewed entries).

Sub-pathway: 2-oxobutanoate from pyruvate
Step 1 of 3: (R)-citramalate synthase (EC 2.3.3.21). Genes: JDN41_15275 (A0A8I1KL47)
  pyruvate + acetyl-CoA + H2O = (3R)-citramalate + CoA + H(+) [RHEA:19045]

Sub-pathway: L-isoleucine from 2-oxobutanoate
Step 1 of 4: acetolactate synthase (EC 2.2.1.6). Genes: JDN41_05990 (A0A8I1G9P0), ilvN (JDN41_05985, A0A8I1GFV2)
  2 pyruvate + H(+) = (2S)-2-acetolactate + CO2 [RHEA:25249]
Step 2 of 4: ketol-acid reductoisomerase (NADP(+)) (EC 1.1.1.86); ketol-acid reductoisomerase [NAD(P)(+)] (EC 1.1.1.383). Genes: ilvC (JDN41_05980, A0A8I1GC50)
  (2R)-2,3-dihydroxy-3-methylbutanoate + NADP(+) = (2S)-2-acetolactate + NADPH + H(+) [RHEA:22068]
  (2R,3R)-2,3-dihydroxy-3-methylpentanoate + NADP(+) = (S)-2-ethyl-2-hydroxy-3-oxobutanoate + NADPH + H(+) [RHEA:13493]
Step 3 of 4: dihydroxy-acid dehydratase (EC 4.2.1.9). Genes: ilvD (JDN41_00830, A0A8I1GAG7)
  (2R,3R)-2,3-dihydroxy-3-methylpentanoate = (S)-3-methyl-2-oxopentanoate + H2O [RHEA:27694]
  (2R)-2,3-dihydroxy-3-methylbutanoate = 3-methyl-2-oxobutanoate + H2O [RHEA:24809]
Step 4 of 4: branched-chain-amino-acid transaminase (EC 2.6.1.42). Genes: ilvE (JDN41_13180, A0A8I1GCE3)
  L-valine + 2-oxoglutarate = 3-methyl-2-oxobutanoate + L-glutamate [RHEA:24813]
  L-isoleucine + 2-oxoglutarate = (S)-3-methyl-2-oxopentanoate + L-glutamate [RHEA:24801]
  L-leucine + 2-oxoglutarate = 4-methyl-2-oxopentanoate + L-glutamate [RHEA:18321]

Pathway: L-isoleucine biosynthesis (amino-acid biosynthesis) in Rhodomicrobium udaipurense.
